A KEGG organism pathway
Organism: Chroococcidiopsis thermalis (Prokaryotes > Bacteria > Cyanobacteriota > Chroococcidiopsis)
Genes are placed on KEGG's reference pathway by orthology. The organism may not use every step.

Reaction sequence 1
(1) UDP-glucose => UDP-glucuronate. UDP-glucose + H2O + 2 NAD+ <=> UDP-glucuronate + 2 NADH + 2 H+ (R00286, EC 1.1.1.22). Catalysed by UDPglucose 6-dehydrogenase: Chro_3979.
(2) UDP-glucuronate <=> UDP-D-galacturonate (R01385, EC 5.1.3.6). Catalysed by UDP-glucuronate 4-epimerase: Chro_0096.

Further reactions
- L-Gulonate <=> L-Gulono-1,4-lactone. L-Gulono-1,4-lactone + H2O <=> L-Gulonate (R02933, EC 3.1.1.17). Catalysed by gluconolactonase: Chro_1269, Chro_2173.
- D-Glucuronolactone <=> D-Glucarate. D-Glucuronolactone + NAD+ + 2 H2O <=> D-Glucarate + NADH + H+ (R02957, EC 1.2.1.3). Catalysed by aldehyde dehydrogenase (NAD+): Chro_5499.
- 2,5-Dioxopentanoate <=> 2-Oxoglutarate. 2,5-Dioxopentanoate + NADP+ + H2O <=> 2-Oxoglutarate + NADPH + H+ (R00264, EC 1.2.1.3). Catalysed by aldehyde dehydrogenase (NAD+): Chro_5499.

The pathway described above: Ascorbate and aldarate metabolism - Chroococcidiopsis thermalis
KEGG pathway cthe00053
Class: Metabolism > Carbohydrate metabolism

Modules complete in this genome
- UDP-GlcA/GalA biosynthesis, UDP-Glc => UDP-GlcA => UDP-GalA (M00999)
